Organism: Pelagibacterium halotolerans B2, genome GCF_000230555.1 (Alphaproteobacteria); 7 of 9 orthologous groups of one pathway present.

- NadB, Aspartate oxidase (COG0029; EC 1.4.3.16): KKY_RS13300 (WP_014131883.1, 534 aa)
- NadA, Quinolinate synthase (COG0379; EC 2.5.1.72): KKY_RS13305 (WP_014131884.1, 355 aa)
- NadC, Nicotinate-nucleotide pyrophosphorylase (COG0157; EC 2.4.2.19): KKY_RS04335 (WP_041529088.1, 286 aa)
- PncB, Nicotinate phosphoribosyltransferase (COG1488; EC 6.3.4.21): KKY_RS09410 (WP_014131099.1, 437 aa)
- NadD, Nicotinate mononucleotide adenylyltransferase (COG1057; EC 2.7.7.18): KKY_RS15435 (WP_014132302.1, 211 aa)
- NadE, NAD+ synthase (COG0171; EC 6.3.1.5): KKY_RS04240 (WP_014130070.1, 556 aa)
- PncC, Nicotinamide mononucleotide deamidase (COG1546; EC 3.5.1.42): KKY_RS06715 (WP_014130562.1, 163 aa)
Not found in this genome: NadR (COG1056), NadR3 (COG3172)

Pathway or system: NAD biosynthesis.
